D-alanine biosynthesis in Geodermatophilus siccatus

Class: Amino-acid biosynthesis. Proteins placed by automatic annotation (unreviewed entries).

Sub-pathway: D-alanine from L-alanine
Step 1 of 1: alanine racemase (EC 5.1.1.1). Genes: SAMN05660642_00525 (A0A1G9LPI6)
  L-alanine = D-alanine [RHEA:20249]
